Organism: Methanothermobacter defluvii. Proteins placed by automatic annotation (unreviewed entries).

Sub-pathway: D-ribose 5-phosphate from D-ribulose 5-phosphate (non-oxidative stage)
Step 1 of 1: ribose-5-phosphate isomerase (EC 5.3.1.6). Genes: rpiA (C7452_0766, A0A371NE11)
  aldehydo-D-ribose 5-phosphate = D-ribulose 5-phosphate [RHEA:14657]

Pathway: pentose phosphate pathway (carbohydrate degradation) in Methanothermobacter defluvii.
